AGORA2 Megamonas funiformis YIT 11815: Fatty acid synthesis
Organism: Megamonas funiformis YIT 11815
87 reactions and 6 genes.
Reactions are grouped by the subsystem they have in other AGORA2 strains.

reaction | equation | compartment | EC | gene rule | PMID
3OAS100: 3-oxoacyl-[acyl-carrier-protein] synthase (n-C10:0) | proton + Malonyl-[acyl-carrier protein] + Octanoyl-ACP (n-C8:0ACP) -> 3-Oxodecanoyl-[acyl-carrier protein] + acyl carrier protein + Carbon dioxide | cytoplasm | 2.3.1.41 | g.27486.CDS.1881 and g.27486.CDS.1163 | -
3OAR100: 3-oxoacyl-[acyl-carrier-protein] reductase (n-C10:0) | 3-Oxodecanoyl-[acyl-carrier protein] + proton + Nicotinamide adenine dinucleotide phosphate - reduced <-> (R)-3-Hydroxydecanoyl-[acyl-carrier protein] + Nicotinamide adenine dinucleotide phosphate | cytoplasm | 1.1.1.100 | g.27486.CDS.1319 or g.27486.CDS.1094 or g.27486.CDS.620 | -
AACPS7: acyl-[acyl-carrier-protein] synthetase  (n-C12:0) | acyl carrier protein + ATP + laurate -> AMP + Dodecanoyl-ACP (n-C12:0ACP) + Diphosphate | cytoplasm | 6.2.1.20 | - | -
3OAS140: 3-oxoacyl-[acyl-carrier-protein] synthase (n-C14:0) | Dodecanoyl-ACP (n-C12:0ACP) + proton + Malonyl-[acyl-carrier protein] -> 3-Oxotetradecanoyl-[acyl-carrier protein] + acyl carrier protein + Carbon dioxide | cytoplasm | 2.3.1.41 | g.27486.CDS.1881 and g.27486.CDS.1163 | -
3OAR140: 3-oxoacyl-[acyl-carrier-protein] reductase (n-C14:0) | 3-Oxotetradecanoyl-[acyl-carrier protein] + proton + Nicotinamide adenine dinucleotide phosphate - reduced <-> (R)-3-Hydroxytetradecanoyl-[acyl-carrier protein] + Nicotinamide adenine dinucleotide phosphate | cytoplasm | 1.1.1.100 | g.27486.CDS.1094 or g.27486.CDS.1319 or g.27486.CDS.620 | -
3OAS10M11: 10-methyl-undecanoyl-ACPmalonyl-[acyl-carrier-protein] C-acyltransferase (decarboxylating) | 10-methyl-undecanoyl-ACP + proton + Malonyl-[acyl-carrier protein] -> 12-methyl-3-oxo-tridecanoyl-ACP + acyl carrier protein + Carbon dioxide | cytoplasm | 2.3.1.41 | g.27486.CDS.1881 and g.27486.CDS.1163 | -
3OAR12M13: 12-methyl-3-oxo-tridecanoyl-ACPNADP+ oxidoreductase | 12-methyl-3-oxo-tridecanoyl-ACP + proton + Nicotinamide adenine dinucleotide phosphate - reduced <-> 12-methyl-3-hydroxy-tridecanoyl-ACP + Nicotinamide adenine dinucleotide phosphate | cytoplasm | 1.1.1.100 | g.27486.CDS.1094 or g.27486.CDS.1319 or g.27486.CDS.620 | -
3OAS120: 3-oxoacyl-[acyl-carrier-protein] synthase (n-C12:0) | Decanoyl-ACP (n-C10:0ACP) + proton + Malonyl-[acyl-carrier protein] -> 3-Oxododecanoyl-[acyl-carrier protein] + acyl carrier protein + Carbon dioxide | cytoplasm | 2.3.1.41 | g.27486.CDS.1881 and g.27486.CDS.1163 | -
3OAR120: 3-oxoacyl-[acyl-carrier-protein] reductase (n-C12:0) | 3-Oxododecanoyl-[acyl-carrier protein] + proton + Nicotinamide adenine dinucleotide phosphate - reduced <-> (R)-3-Hydroxydodecanoyl-[acyl-carrier protein] + Nicotinamide adenine dinucleotide phosphate | cytoplasm | 1.1.1.100 | g.27486.CDS.1319 or g.27486.CDS.1094 or g.27486.CDS.620 | -
3OAS12M13: 12-methyl-tridecanoyl-ACPmalonyl-[acyl-carrier-protein] C-acyltransferase (decarboxylating) | 12-methyl-tridecanoyl-ACP + proton + Malonyl-[acyl-carrier protein] -> 14-methyl-3-oxo-pentadecanoyl-ACP + acyl carrier protein + Carbon dioxide | cytoplasm | 2.3.1.41 | g.27486.CDS.1881 and g.27486.CDS.1163 | -
3OAR14M15: 14-methyl-3-oxo-pentadecanoyl-ACPNADP+ oxidoreductase | 14-methyl-3-oxo-pentadecanoyl-ACP + proton + Nicotinamide adenine dinucleotide phosphate - reduced <-> 14-methyl-3-hydroxy-pentadecanoyl-ACP + Nicotinamide adenine dinucleotide phosphate | cytoplasm | 1.1.1.100 | g.27486.CDS.620 or g.27486.CDS.1094 or g.27486.CDS.1319 | -
3OAS160: 3-oxoacyl-[acyl-carrier-protein] synthase (n-C16:0) | proton + Malonyl-[acyl-carrier protein] + Myristoyl-ACP (n-C14:0ACP) -> 3-Oxohexadecanoyl-[acyl-carrier protein] + acyl carrier protein + Carbon dioxide | cytoplasm | 2.3.1.41 | g.27486.CDS.1163 and g.27486.CDS.1881 | -
3OAR160: 3-oxoacyl-[acyl-carrier-protein] reductase (n-C16:0) | 3-Oxohexadecanoyl-[acyl-carrier protein] + proton + Nicotinamide adenine dinucleotide phosphate - reduced <-> R-3-hydroxypalmitoyl-[acyl-carrier protein] + Nicotinamide adenine dinucleotide phosphate | cytoplasm | 1.1.1.100 | g.27486.CDS.620 or g.27486.CDS.1094 or g.27486.CDS.1319 | -
3OAS180: 3-oxoacyl-[acyl-carrier-protein] synthase (n-C18:0) | proton + Malonyl-[acyl-carrier protein] + Palmitoyl-ACP (n-C16:0ACP) -> 3-Oxooctadecanoyl-[acyl-carrier protein] + acyl carrier protein + Carbon dioxide | cytoplasm | 2.3.1.41 | g.27486.CDS.1881 and g.27486.CDS.1163 | -
3OAR180: 3-oxoacyl-[acyl-carrier-protein] reductase (n-C18:0) | 3-Oxooctadecanoyl-[acyl-carrier protein] + proton + Nicotinamide adenine dinucleotide phosphate - reduced <-> (R)-3-Hydroxyoctadecanoyl-[acyl-carrier protein] + Nicotinamide adenine dinucleotide phosphate | cytoplasm | 1.1.1.100 | g.27486.CDS.620 or g.27486.CDS.1319 or g.27486.CDS.1094 | -
3OAS2M3: 2-methylpropionyl-ACPmalonyl-[acyl-carrier-protein] C-acyltransferase (decarboxylating) | 2-methylpropionyl-ACP,isobutyryl-ACP + proton + Malonyl-[acyl-carrier protein] -> 4-methyl-3-oxo-pentanoyl-ACP + acyl carrier protein + Carbon dioxide | cytoplasm | 2.3.1.41 | g.27486.CDS.1163 and g.27486.CDS.1881 | -
3OAR4M5: 4-methyl-3-oxo-pentanoyl-ACPNADP+ oxidoreductase | 4-methyl-3-oxo-pentanoyl-ACP + proton + Nicotinamide adenine dinucleotide phosphate - reduced <-> 4-methyl-3-hydroxy-pentanoyl-ACP + Nicotinamide adenine dinucleotide phosphate | cytoplasm | 1.1.1.100 | g.27486.CDS.620 or g.27486.CDS.1094 or g.27486.CDS.1319 | -
3OAS3M4: 3-methylbutanoyl-ACPmalonyl-[acyl-carrier-protein] C-acyltransferase (decarboxylating) | 3-methylbutanoyl-ACP,isovaleryl-ACP + proton + Malonyl-[acyl-carrier protein] -> 5-methyl-3-oxo-hexanoyl-ACP + acyl carrier protein + Carbon dioxide | cytoplasm | 2.3.1.41 | g.27486.CDS.1881 and g.27486.CDS.1163 | -
3OAR5M6: 5-methyl-3-oxo-hexanoyl-ACPNADP+ oxidoreductase | 5-methyl-3-oxo-hexanoyl-ACP + proton + Nicotinamide adenine dinucleotide phosphate - reduced <-> 5-methyl-3-hydroxy-hexanoyl-ACP + Nicotinamide adenine dinucleotide phosphate | cytoplasm | 1.1.1.100 | g.27486.CDS.1319 or g.27486.CDS.1094 or g.27486.CDS.620 | -
3HAD5M6: 5-methyl-3-hydroxy-hexanoyl-ACP hydro-lyase | 5-methyl-3-hydroxy-hexanoyl-ACP -> 5-methyl-trans-hex-2-enoyl-ACP + Water | cytoplasm | 4.2.1.59 | - | -
EAR5M6: 5mthex2eACP[c][e]:nad[c]P+ oxidoreductase (A-specific) | 5-methyl-trans-hex-2-enoyl-ACP + proton + Nicotinamide adenine dinucleotide phosphate - reduced -> 5-methyl-hexanoyl-ACP + Nicotinamide adenine dinucleotide phosphate | cytoplasm | 1.3.1.10 | - | -
3OAS5M6: 5-methyl-hexanoyl-ACPmalonyl-[acyl-carrier-protein] C-acyltransferase (decarboxylating) | 5-methyl-hexanoyl-ACP + proton + Malonyl-[acyl-carrier protein] -> 7-methyl-3-oxo-octanoyl-ACP + acyl carrier protein + Carbon dioxide | cytoplasm | 2.3.1.41 | g.27486.CDS.1881 and g.27486.CDS.1163 | -
3OAR7M8: 7-methyl-3-oxo-octanoyl-ACPNADP+ oxidoreductase | 7-methyl-3-oxo-octanoyl-ACP + proton + Nicotinamide adenine dinucleotide phosphate - reduced <-> 7-methyl-3-hydroxy-octanoyl-ACP + Nicotinamide adenine dinucleotide phosphate | cytoplasm | 1.1.1.100 | g.27486.CDS.1319 or g.27486.CDS.1094 or g.27486.CDS.620 | -
3HAD7M8: 7-methyl-3-hydroxy-octanoyl-ACP hydro-lyase | 7-methyl-3-hydroxy-octanoyl-ACP -> 7-methyl-trans-oct-2-enoyl-ACP + Water | cytoplasm | 4.2.1.59 | - | -
EAR7M8: 7mtoct2eACP[c][e]:nad[c]P+ oxidoreductase (A-specific) | 7-methyl-trans-oct-2-enoyl-ACP + proton + Nicotinamide adenine dinucleotide phosphate - reduced -> 7-methyl-octanoyl-ACP + Nicotinamide adenine dinucleotide phosphate | cytoplasm | 1.3.1.10 | - | -
3OAS7M8: 7-methyl-octanoyl-ACPmalonyl-[acyl-carrier-protein] C-acyltransferase (decarboxylating) | 7-methyl-octanoyl-ACP + proton + Malonyl-[acyl-carrier protein] -> 9-methyl-3-oxo-decanoyl-ACP + acyl carrier protein + Carbon dioxide | cytoplasm | 2.3.1.41 | g.27486.CDS.1881 and g.27486.CDS.1163 | -
3OAR9M10: 9-methyl-3-oxo-decanoyl-ACPNADP+ oxidoreductase | 9-methyl-3-oxo-decanoyl-ACP + proton + Nicotinamide adenine dinucleotide phosphate - reduced <-> 9-methyl-3-hydroxy-decanoyl-ACP + Nicotinamide adenine dinucleotide phosphate | cytoplasm | 1.1.1.100 | g.27486.CDS.620 or g.27486.CDS.1319 or g.27486.CDS.1094 | -
3HAD9M10: 9-methyl-3-hydroxy-decanoyl-ACP hydro-lyase | 9-methyl-3-hydroxy-decanoyl-ACP -> 9-methyl-trans-dec-2-enoyl-ACP + Water | cytoplasm | 4.2.1.59 | - | -
EAR9M10: 9mtdec2eACP[c][e]:nad[c]P+ oxidoreductase (A-specific | 9-methyl-trans-dec-2-enoyl-ACP + proton + Nicotinamide adenine dinucleotide phosphate - reduced -> 9-methyl-decanoyl-ACP + Nicotinamide adenine dinucleotide phosphate | cytoplasm | 1.3.1.10 | - | -
3OAS9M10: 9-methyl-decanoyl-ACPmalonyl-[acyl-carrier-protein] C-acyltransferase (decarboxylating) | 9-methyl-decanoyl-ACP + proton + Malonyl-[acyl-carrier protein] -> 11-methyl-3-oxo-dodecanoyl-ACP + acyl carrier protein + Carbon dioxide | cytoplasm | 2.3.1.41 | g.27486.CDS.1163 and g.27486.CDS.1881 | -
3OAR11M12: 11-methyl-3-oxo-dodecanoyl-ACPNADP+ oxidoreductase | 11-methyl-3-oxo-dodecanoyl-ACP + proton + Nicotinamide adenine dinucleotide phosphate - reduced <-> 11-methyl-3-hydroxy-dodecanoyl-ACP + Nicotinamide adenine dinucleotide phosphate | cytoplasm | 1.1.1.100 | g.27486.CDS.620 or g.27486.CDS.1094 or g.27486.CDS.1319 | -
3HAD11M12: 11-methyl-3-hydroxy-dodecanoyl-ACP hydro-lyase | 11-methyl-3-hydroxy-dodecanoyl-ACP -> 11-methyl-trans-dodec-2-enoyl-ACP + Water | cytoplasm | 4.2.1.59 | - | -
EAR11M12: 11mtddec2eACP[c][e]:nad[c]P+ oxidoreductase (A-specific) | 11-methyl-trans-dodec-2-enoyl-ACP + proton + Nicotinamide adenine dinucleotide phosphate - reduced -> 11-methyl-dodecanoyl-ACP + Nicotinamide adenine dinucleotide phosphate | cytoplasm | 1.3.1.10 | - | -
3OAS11M12: 11-methyl-dodecanoyl-ACPmalonyl-[acyl-carrier-protein] C-acyltransferase (decarboxylating) | 11-methyl-dodecanoyl-ACP + proton + Malonyl-[acyl-carrier protein] -> 13-methyl-3-oxo-tetra-decanoyl-ACP + acyl carrier protein + Carbon dioxide | cytoplasm | 2.3.1.41 | g.27486.CDS.1163 and g.27486.CDS.1881 | -
3OAR13M14: 13-methyl-3-oxo-tetra-decanoyl-ACPNADP+ oxidoreductase | 13-methyl-3-oxo-tetra-decanoyl-ACP + proton + Nicotinamide adenine dinucleotide phosphate - reduced <-> 13-methyl-3-hydroxy-tetra-decanoyl-ACP + Nicotinamide adenine dinucleotide phosphate | cytoplasm | 1.1.1.100 | g.27486.CDS.620 or g.27486.CDS.1094 or g.27486.CDS.1319 | -
3HAD13M14: 13-methyl-3-hydroxy-tetra-decanoyl-ACP hydro-lyase | 13-methyl-3-hydroxy-tetra-decanoyl-ACP -> 13-methyl-trans-tetra-dec-2-enoyl-ACP + Water | cytoplasm | 4.2.1.59 | - | -
EAR13M14: 13mtmrs2eACP[c][e]:nad[c]P+ oxidoreductase (A-specific) | 13-methyl-trans-tetra-dec-2-enoyl-ACP + proton + Nicotinamide adenine dinucleotide phosphate - reduced -> 13-methyl-tetra-decanoyl-ACP + Nicotinamide adenine dinucleotide phosphate | cytoplasm | 1.3.1.10 | - | -
3OAS13M14: 13-methyl-tetra-decanoyl-ACPmalonyl-[acyl-carrier-protein] C-acyltransferase (decarboxylating) | 13-methyl-tetra-decanoyl-ACP + proton + Malonyl-[acyl-carrier protein] -> 15-methyl-3-oxo-hexa-decanoyl-ACP + acyl carrier protein + Carbon dioxide | cytoplasm | 2.3.1.41 | g.27486.CDS.1881 and g.27486.CDS.1163 | -
3OAR15M16: 15-methyl-3-oxo-hexa-decanoyl-ACPNADP+ oxidoreductase | 15-methyl-3-oxo-hexa-decanoyl-ACP + proton + Nicotinamide adenine dinucleotide phosphate - reduced <-> 15-methyl-3-hydroxy-hexa-decanoyl-ACP + Nicotinamide adenine dinucleotide phosphate | cytoplasm | 1.1.1.100 | g.27486.CDS.1319 or g.27486.CDS.1094 or g.27486.CDS.620 | -
3HAD15M16: 15-methyl-3-hydroxy-hexa-decanoyl-ACP hydro-lyase | 15-methyl-3-hydroxy-hexa-decanoyl-ACP -> 15-methyl-trans-hexa-dec-2-enoyl-ACP + Water | cytoplasm | 4.2.1.59 | - | -
EAR15M16: 15mtpalm2eACP[c][e]:nad[c]P+ oxidoreductase (A-specific) | 15-methyl-trans-hexa-dec-2-enoyl-ACP + proton + Nicotinamide adenine dinucleotide phosphate - reduced -> 15-methyl-hexa-decanoyl-ACP + Nicotinamide adenine dinucleotide phosphate | cytoplasm | 1.3.1.10 | - | -
3OAS4M3O6: 4-methyl-3-oxo-hexanoyl-ACPmalonyl-[acyl-carrier-protein] C-acyltransferase (decarboxylating) | 2-methylbutanoyl-ACP,2-methylbutyryl-ACP + proton + Malonyl-[acyl-carrier protein] -> 4-methyl-3-oxo-hexanoyl-ACP + acyl carrier protein + Carbon dioxide | cytoplasm | 2.3.1.41 | g.27486.CDS.1163 and g.27486.CDS.1881 | -
3OAR4M6: 4-methyl-3-oxo-hexanoyl-ACPNADP+ oxidoreductase | 4-methyl-3-oxo-hexanoyl-ACP + proton + Nicotinamide adenine dinucleotide phosphate - reduced <-> 4-methyl-3-hydroxy-hexanoyl-ACP + Nicotinamide adenine dinucleotide phosphate | cytoplasm | 1.1.1.100 | g.27486.CDS.1319 or g.27486.CDS.1094 or g.27486.CDS.620 | -
3HAD4M6: 4-methyl-3-hydroxy-hexanoyl-ACP hydro-lyase | 4-methyl-3-hydroxy-hexanoyl-ACP -> 4-methyl-trans-hex-2-enoyl-ACP + Water | cytoplasm | 4.2.1.59 | - | -
EAR4M6: 4mthex2eACP[c][e]:nad[c]P+ oxidoreductase (A-specific) | 4-methyl-trans-hex-2-enoyl-ACP + proton + Nicotinamide adenine dinucleotide phosphate - reduced -> 4-methyl-hexanoyl-ACP + Nicotinamide adenine dinucleotide phosphate | cytoplasm | 1.3.1.10 | - | -
3OAS4M6: 4-methyl-hexanoyl-ACPmalonyl-[acyl-carrier-protein] C-acyltransferase (decarboxylating) | 4-methyl-hexanoyl-ACP + proton + Malonyl-[acyl-carrier protein] -> 6-methyl-3-oxo-octanoyl-ACP + acyl carrier protein + Carbon dioxide | cytoplasm | 2.3.1.41 | g.27486.CDS.1163 and g.27486.CDS.1881 | -
3OAR6M8: 6-methyl-3-oxo-octanoyl-ACPNADP+ oxidoreductase | 6-methyl-3-oxo-octanoyl-ACP + proton + Nicotinamide adenine dinucleotide phosphate - reduced <-> 6-methyl-3-hydroxy-octanoyl-ACP + Nicotinamide adenine dinucleotide phosphate | cytoplasm | 1.1.1.100 | g.27486.CDS.620 or g.27486.CDS.1094 or g.27486.CDS.1319 | -
3HAD6M8: 6-methyl-3-hydroxy-octanoyl-ACP hydro-lyase | 6-methyl-3-hydroxy-octanoyl-ACP -> 6-methyl-trans-oct-2-enoyl-ACP + Water | cytoplasm | 4.2.1.59 | - | -
EAR6M8: 6mtoct2eACP[c][e]:nad[c]P+ oxidoreductase (A-specific) | 6-methyl-trans-oct-2-enoyl-ACP + proton + Nicotinamide adenine dinucleotide phosphate - reduced -> 6-methyl-octanoyl-ACP + Nicotinamide adenine dinucleotide phosphate | cytoplasm | 1.3.1.10 | - | -
3OAS6M8: 6-methyl-octanoyl-ACPmalonyl-[acyl-carrier-protein] C-acyltransferase (decarboxylating) | 6-methyl-octanoyl-ACP + proton + Malonyl-[acyl-carrier protein] -> 8-methyl-3-oxo-decanoyl-ACP + acyl carrier protein + Carbon dioxide | cytoplasm | 2.3.1.41 | g.27486.CDS.1881 and g.27486.CDS.1163 | -
3OAR8M10: 8-methyl-3-oxo-decanoyl-ACPNADP+ oxidoreductase | 8-methyl-3-oxo-decanoyl-ACP + proton + Nicotinamide adenine dinucleotide phosphate - reduced <-> 8-methyl-3-hydroxy-decanoyl-ACP + Nicotinamide adenine dinucleotide phosphate | cytoplasm | 1.1.1.100 | g.27486.CDS.620 or g.27486.CDS.1094 or g.27486.CDS.1319 | -
3HAD8M10: 8-methyl-3-hydroxy-decanoyl-ACP hydro-lyase | 8-methyl-3-hydroxy-decanoyl-ACP -> 8-methyl-trans-dec-2-enoyl-ACP + Water | cytoplasm | 4.2.1.59 | - | -
EAR8M10: 8mtdec2eACP[c][e]:nad[c]P+ oxidoreductase (A-specific) | 8-methyl-trans-dec-2-enoyl-ACP + proton + Nicotinamide adenine dinucleotide phosphate - reduced -> 8-methyl-decanoyl-ACP + Nicotinamide adenine dinucleotide phosphate | cytoplasm | 1.3.1.10 | - | -
3OAS8M10: 8-methyl-decanoyl-ACPmalonyl-[acyl-carrier-protein] C-acyltransferase (decarboxylating) | 8-methyl-decanoyl-ACP + proton + Malonyl-[acyl-carrier protein] -> 10-methyl-3-oxo-dodecanoyl-ACP + acyl carrier protein + Carbon dioxide | cytoplasm | 2.3.1.41 | g.27486.CDS.1163 and g.27486.CDS.1881 | -
3OAR10M12: 10-methyl-3-oxo-dodecanoyl-ACPNADP+ oxidoreductase | 10-methyl-3-oxo-dodecanoyl-ACP + proton + Nicotinamide adenine dinucleotide phosphate - reduced <-> 10-methyl-3-hydroxy-dodecanoyl-ACP + Nicotinamide adenine dinucleotide phosphate | cytoplasm | 1.1.1.100 | g.27486.CDS.1094 or g.27486.CDS.1319 or g.27486.CDS.620 | -
3HAD10M12: 10-methyl-3-hydroxy-dodecanoyl-ACP hydro-lyase | 10-methyl-3-hydroxy-dodecanoyl-ACP -> 10-methyl-trans-dodec-2-enoyl-ACP + Water | cytoplasm | 4.2.1.59 | - | -
EAR10M12: 10mtddec2eACP[c][e]:nad[c]P+ oxidoreductase (A-specific) | 10-methyl-trans-dodec-2-enoyl-ACP + proton + Nicotinamide adenine dinucleotide phosphate - reduced -> 10-methyl-dodecanoyl-ACP + Nicotinamide adenine dinucleotide phosphate | cytoplasm | 1.3.1.10 | - | -
3OAS10M12: 10-methyl-dodecanoyl-ACPmalonyl-[acyl-carrier-protein] C-acyltransferase (decarboxylating) | 10-methyl-dodecanoyl-ACP + proton + Malonyl-[acyl-carrier protein] -> 12-methyl-3-oxo-tetra-decanoyl-ACP + acyl carrier protein + Carbon dioxide | cytoplasm | 2.3.1.41 | g.27486.CDS.1163 and g.27486.CDS.1881 | -
3OAR12M14: 12-methyl-3-oxo-tetra-decanoyl-ACPNADP+ oxidoreductase | 12-methyl-3-oxo-tetra-decanoyl-ACP + proton + Nicotinamide adenine dinucleotide phosphate - reduced <-> 12-methyl-3-hydroxy-tetra-decanoyl-ACP + Nicotinamide adenine dinucleotide phosphate | cytoplasm | 1.1.1.100 | g.27486.CDS.620 or g.27486.CDS.1319 or g.27486.CDS.1094 | -
3HAD12M14: 12-methyl-3-hydroxy-tetra-decanoyl-ACP hydro-lyase | 12-methyl-3-hydroxy-tetra-decanoyl-ACP -> 12-methyl-trans-tetra-dec-2-enoyl-ACP + Water | cytoplasm | 4.2.1.59 | - | -
EAR12M14: 12mtmrs2eACP[c][e]:nad[c]P+ oxidoreductase (A-specific) | 12-methyl-trans-tetra-dec-2-enoyl-ACP + proton + Nicotinamide adenine dinucleotide phosphate - reduced -> 12-methyl-tetra-decanoyl-ACP + Nicotinamide adenine dinucleotide phosphate | cytoplasm | 1.3.1.10 | - | -
3OAS12M14: 12-methyl-tetra-decanoyl-ACPmalonyl-[acyl-carrier-protein] C-acyltransferase (decarboxylating) | 12-methyl-tetra-decanoyl-ACP + proton + Malonyl-[acyl-carrier protein] -> 14-methyl-3-oxo-hexa-decanoyl-ACP + acyl carrier protein + Carbon dioxide | cytoplasm | 2.3.1.41 | g.27486.CDS.1163 and g.27486.CDS.1881 | -
3OAR14M16: 14-methyl-3-oxo-hexa-decanoyl-ACPNADP+ oxidoreductase | 14-methyl-3-oxo-hexa-decanoyl-ACP + proton + Nicotinamide adenine dinucleotide phosphate - reduced <-> 14-methyl-3-hydroxy-hexa-decanoyl-ACP + Nicotinamide adenine dinucleotide phosphate | cytoplasm | 1.1.1.100 | g.27486.CDS.1094 or g.27486.CDS.1319 or g.27486.CDS.620 | -
3HAD14M16: 14-methyl-3-hydroxy-hexa-decanoyl-ACP hydro-lyase | 14-methyl-3-hydroxy-hexa-decanoyl-ACP -> 14-methyl-trans-hexa-dec-2-enoyl-ACP + Water | cytoplasm | 4.2.1.59 | - | -
EAR14M16: 14mtpalm2eACP[c][e]:nad[c]P+ oxidoreductase (A-specific) | 14-methyl-trans-hexa-dec-2-enoyl-ACP + proton + Nicotinamide adenine dinucleotide phosphate - reduced -> 14-methyl-hexa-decanoyl-ACP + Nicotinamide adenine dinucleotide phosphate | cytoplasm | 1.3.1.10 | - | -
3OAS4M5: 4-methyl-pentanoyl-ACPmalonyl-[acyl-carrier-protein] C-acyltransferase (decarboxylating) | 4-methyl-pentanoyl-ACP + proton + Malonyl-[acyl-carrier protein] -> 6-methyl-3-oxo-heptanoyl-ACP + acyl carrier protein + Carbon dioxide | cytoplasm | 2.3.1.41 | g.27486.CDS.1881 and g.27486.CDS.1163 | -
3OAR6M7: 6-methyl-3-oxo-heptanoyl-ACPNADP+ oxidoreductase | 6-methyl-3-oxo-heptanoyl-ACP + proton + Nicotinamide adenine dinucleotide phosphate - reduced <-> 6-methyl-3-hydroxy-heptanoyl-ACP + Nicotinamide adenine dinucleotide phosphate | cytoplasm | 1.1.1.100 | g.27486.CDS.620 or g.27486.CDS.1319 or g.27486.CDS.1094 | -
3OAS60: 3-oxoacyl-[acyl-carrier-protein] synthase (n-C6:0) | Butyryl-ACP (n-C4:0ACP) + proton + Malonyl-[acyl-carrier protein] -> 3-Oxohexanoyl-[acyl-carrier protein] + acyl carrier protein + Carbon dioxide | cytoplasm | 2.3.1.41 | g.27486.CDS.1881 and g.27486.CDS.1163 | -
3OAR60: 3-oxoacyl-[acyl-carrier-protein] reductase (n-C6:0) | 3-Oxohexanoyl-[acyl-carrier protein] + proton + Nicotinamide adenine dinucleotide phosphate - reduced <-> (R)-3-Hydroxyhexanoyl-[acyl-carrier protein] + Nicotinamide adenine dinucleotide phosphate | cytoplasm | 1.1.1.100 | g.27486.CDS.1319 or g.27486.CDS.1094 or g.27486.CDS.620 | -
3OAS6M7: 6-methyl-heptanoyl-ACPmalonyl-[acyl-carrier-protein] C-acyltransferase (decarboxylating) | 6-methyl-heptanoyl-ACP + proton + Malonyl-[acyl-carrier protein] -> 8-methyl-3-oxo-nonanoyl-ACP + acyl carrier protein + Carbon dioxide | cytoplasm | 2.3.1.41 | g.27486.CDS.1881 and g.27486.CDS.1163 | -
3OAR8M9: 8-methyl-3-oxo-nonanoyl-ACPNADP+ oxidoreductase | 8-methyl-3-oxo-nonanoyl-ACP + proton + Nicotinamide adenine dinucleotide phosphate - reduced <-> 8-methyl-3-hydroxy-nonanoyl-ACP + Nicotinamide adenine dinucleotide phosphate | cytoplasm | 1.1.1.100 | g.27486.CDS.1094 or g.27486.CDS.1319 or g.27486.CDS.620 | -
3OAS80: 3-oxoacyl-[acyl-carrier-protein] synthase (n-C8:0) | proton + Hexanoyl-ACP (n-C6:0ACP) + Malonyl-[acyl-carrier protein] -> 3-Oxooctanoyl-[acyl-carrier protein] + acyl carrier protein + Carbon dioxide | cytoplasm | 2.3.1.41 | g.27486.CDS.1163 and g.27486.CDS.1881 | -
3OAR80: 3-oxoacyl-[acyl-carrier-protein] reductase (n-C8:0) | 3-Oxooctanoyl-[acyl-carrier protein] + proton + Nicotinamide adenine dinucleotide phosphate - reduced <-> (R)-3-Hydroxyoctanoyl-[acyl-carrier protein] + Nicotinamide adenine dinucleotide phosphate | cytoplasm | 1.1.1.100 | g.27486.CDS.1094 or g.27486.CDS.1319 or g.27486.CDS.620 | -
3OAS8M9: 8-methyl-nonanoyl-ACPmalonyl-[acyl-carrier-protein] C-acyltransferase (decarboxylating) | 8-methyl-nonanoyl-ACP + proton + Malonyl-[acyl-carrier protein] -> 10-methyl-3-oxo-undecanoyl-ACP + acyl carrier protein + Carbon dioxide | cytoplasm | 2.3.1.41 | g.27486.CDS.1881 and g.27486.CDS.1163 | -
3OAR10M11: 10-methyl-3-oxo-undecanoyl-ACPNADP+ oxidoreductase | 10-methyl-3-oxo-undecanoyl-ACP + proton + Nicotinamide adenine dinucleotide phosphate - reduced <-> 10-methyl-3-hydroxy-undecanoyl-ACP + Nicotinamide adenine dinucleotide phosphate | cytoplasm | 1.1.1.100 | g.27486.CDS.620 or g.27486.CDS.1319 or g.27486.CDS.1094 | -
ECOAH1: 3-hydroxyacyl-CoA dehydratase (3-hydroxybutanoyl-CoA) | (S)-3-hydroxybutanoyl-CoA(4-) <-> crotonoyl-CoA(4-) + Water | cytoplasm | 4.2.1.17 | g.27486.CDS.2229 | -
ECOAH12: 3-hydroxyacyl-CoA dehydratase (3-hydroxyisobutyryl-CoA) | 2-Methylprop-2-enoyl-CoA + Water -> (S)-3-Hydroxyisobutyryl-CoA | cytoplasm | 4.2.1.17 | g.27486.CDS.2229 | -
ECOAH3: 3-hydroxyacyl-CoA dehydratase (3-hydroxyoctanoyl-CoA) | (S)-3-Hydroxyoctanoyl-CoA <-> Water + trans-Oct-2-enoyl-CoA | cytoplasm | 4.2.1.17 | g.27486.CDS.2229 | -
ECOAH4: 3-hydroxyacyl-CoA dehydratase (3-hydroxydecanoyl-CoA) | (S)-3-Hydroxydecanoyl-CoA <-> trans-Dec-2-enoyl-CoA + Water | cytoplasm | 4.2.1.17 | g.27486.CDS.2229 | -
ECOAH5: 3-hydroxyacyl-CoA dehydratase (3-hydroxydodecanoyl-CoA) | (S)-3-Hydroxydodecanoyl-CoA <-> trans-Dodec-2-enoyl-CoA + Water | cytoplasm | 4.2.1.17 | g.27486.CDS.2229 | -
ECOAH6: 3-hydroxyacyl-CoA dehydratase (3-hydroxytetradecanoyl-CoA) | (S)-3-Hydroxytetradecanoyl-CoA <-> Water + trans-Tetradec-2-enoyl-CoA | cytoplasm | 4.2.1.17 | g.27486.CDS.2229 | -
ECOAH7: 3-hydroxyacyl-CoA dehydratase (3-hydroxyhexadecanoyl-CoA) | (S)-3-Hydroxyhexadecanoyl-CoA <-> Water + trans-Hexadec-2-enoyl-CoA | cytoplasm | 4.2.1.17 | g.27486.CDS.2229 | -
ECOAH9: 2-Methylprop-2-enoyl-CoA (2-Methylbut-2-enoyl-CoA) | 2-methylcrotonoyl-CoA(4-) + Water <-> (2S,3S)-3-hydroxy-2-methylbutanoyl-CoA(4-) | cytoplasm | 4.2.1.17 | g.27486.CDS.2229 | -
FACOAL140: fatty-acid--CoA ligase (tetradecanoate) | ATP + Coenzyme A + tetradecanoate (n-C14:0) <-> AMP + Diphosphate + Tetradecanoyl-CoA (n-C14:0CoA) | cytoplasm | - | - | -
KAS14: beta-ketoacyl-ACP synthase | Acetyl-ACP + proton + Malonyl-[acyl-carrier protein] -> acyl carrier protein + Acetoacetyl-ACP + Carbon dioxide | cytoplasm | 2.3.1.41 | g.27486.CDS.1881 and g.27486.CDS.1163 | -
3OAR40: 3-oxoacyl-[acyl-carrier-protein] reductase (n-C4:0) | Acetoacetyl-ACP + proton + Nicotinamide adenine dinucleotide phosphate - reduced <-> (3R)-3-Hydroxyacyl-[acyl-carrier protein] + Nicotinamide adenine dinucleotide phosphate | cytoplasm | 1.1.1.100 | g.27486.CDS.1319 or g.27486.CDS.1094 or g.27486.CDS.620 | -
C180SN: Fatty acid biosynthesis (n-C18:0) | Acetoacetyl-ACP + 23 proton + 7 Malonyl-[acyl-carrier protein] + 16 Nicotinamide adenine dinucleotide phosphate - reduced -> 7 acyl carrier protein + 7 Carbon dioxide + 8 Water + 16 Nicotinamide adenine dinucleotide phosphate + Octadecanoyl-ACP (n-C18:0ACP) | cytoplasm | - | - | -